Organism: Tenacibaculum gallaicum. Proteins placed by automatic annotation (unreviewed entries).

Sub-pathway: dinitrogen from nitrate
Step 2 of 4: nitrite reductase (NO-forming) (EC 1.7.2.1). Genes: C7448_106112 (A0A3E0HM44)
  nitric oxide + Fe(III)-[cytochrome c] + H2O = Fe(II)-[cytochrome c] + nitrite + 2 H(+) [RHEA:15233]

Pathway: nitrate reduction (denitrification) (nitrogen metabolism) in Tenacibaculum gallaicum.
